Glutamate metabolism in Holophaga foetida DSM 6591
Subsystem of EMBL GEMs Holophaga foetida DSM 6591, a genome-scale metabolic model of Holophaga foetida DSM 6591. It holds 4 reactions and 5 genes.
The model file names no subsystems; reactions are grouped by the subsystem or pathway that their identifiers have in BiGG, VMH, KEGG or MetaCyc, so a group may be only a fragment of its pathway.

- ATP + L-Glutamate + Ammonium → ADP + L-Glutamine + H+ + Phosphate in the cytosol. Glutamine synthetase (EC 6.3.1.2), encoded by WP_026938915.1.
- 2-Oxoglutarate + L-Glutamine + H+ + Nicotinamide adenine dinucleotide phosphate - reduced → 2 L-Glutamate + Nicotinamide adenine dinucleotide phosphate in the cytosol. Glutamate synthase (NADPH) (EC 1.4.1.13), encoded by WP_005033598.1 and WP_005036116.1.
- L-Glutamate + H2O + Nicotinamide adenine dinucleotide → 2-Oxoglutarate + H+ + Nicotinamide adenine dinucleotide - reduced + Ammonium in the cytosol. Glutamate dehydrogenase  NAD (EC 1.4.1.4), encoded by WP_005036362.1 or WP_005037942.1.
- L-Glutamate + H2O + Nicotinamide adenine dinucleotide phosphate ⇌ 2-Oxoglutarate + H+ + Nicotinamide adenine dinucleotide phosphate - reduced + Ammonium in the cytosol. Glutamate dehydrogenase (NADP) (EC 1.4.1.4), encoded by WP_005036362.1 or WP_005037942.1.